# beta-Alanine metabolism - Echinops telfairi (small Madagascar hedgehog)
KEGG pathway etf00410
Organism: Echinops telfairi (small Madagascar hedgehog) (Eukaryotes > Animals > Mammals > other Eutheria)
The steps and any description are KEGG's general ones. This genome's genes are matched to them by orthology.
Class: Metabolism > Metabolism of other amino acids

[Pyrimidine degradation, uracil => beta-alanine, thymine => 3-aminoisobutanoate (module M00046, complete in this genome)]
(1) Uracil <=> 5,6-Dihydrouracil. 5,6-Dihydrouracil + NADP+ <=> Uracil + NADPH + H+ (R00978, EC 1.3.1.2). Catalysed by dihydropyrimidine dehydrogenase (NADP+): DPYD (101648630).
(2) 5,6-Dihydrouracil <=> 3-Ureidopropionate. 5,6-Dihydrouracil + H2O <=> 3-Ureidopropionate (R02269, EC 3.5.2.2). Catalysed by dihydropyrimidinase: DPYS (101638528).
(3) 3-Ureidopropionate <=> beta-Alanine. 3-Ureidopropionate + H2O <=> beta-Alanine + CO2 + Ammonia (R00905, EC 3.5.1.6). Catalysed by beta-ureidopropionase: UPB1 (101650412).
(4) New starting compound: Thymine => (R)-5,6-Dihydrothymine. (R)-5,6-Dihydrothymine + NADP+ <=> Thymine + NADPH + H+ (R01415, EC 1.3.1.2). Catalysed by dihydropyrimidine dehydrogenase (NADP+): DPYD.
(5) (R)-5,6-Dihydrothymine => (R)-3-Ureidoisobutyrate. (R)-5,6-Dihydrothymine + H2O <=> (R)-3-Ureidoisobutyrate (R03055, EC 3.5.2.2). Catalysed by dihydropyrimidinase: DPYS.
(6) (R)-3-Ureidoisobutyrate => (R)-3-Amino-2-methylpropanoate. (R)-3-Ureidoisobutyrate + H2O <=> (R)-3-Amino-2-methylpropanoate + CO2 + Ammonia (R04666, EC 3.5.1.6). Catalysed by beta-ureidopropionase: UPB1.

[Malonate semialdehyde pathway, propanoyl-CoA => acetyl-CoA (module M00013, partly present)]
(1) Propanoyl-CoA <=> Propenoyl-CoA. Electron-transferring flavoprotein + Propanoyl-CoA <=> Reduced electron-transferring flavoprotein + Propenoyl-CoA (R04432, EC 1.3.8.1). Catalysed by butyryl-CoA dehydrogenase: ACADS (101655569). Alternatively: Propanoyl-CoA + Oxygen <=> Propenoyl-CoA + Hydrogen peroxide (R12356, EC 1.3.3.6). Catalysed by acyl-CoA oxidase: ACOX1 (101658492).
(2) Propenoyl-CoA <=> 3-Hydroxypropionyl-CoA. 3-Hydroxypropionyl-CoA <=> Propenoyl-CoA + H2O (R03045, EC 4.2.1.17). Catalysed by enoyl-CoA hydratase: ECHS1 (101650936); enoyl-CoA hydratase / 3-hydroxyacyl-CoA dehydrogenase / 3,2-trans-enoyl-CoA isomerase: EHHADH (101653713); enoyl-CoA hydratase / long-chain 3-hydroxyacyl-CoA dehydrogenase: HADHA (101649330).
(3) 3-Hydroxypropionyl-CoA <=> 3-Hydroxypropanoate. 3-Hydroxypropanoate + CoA <=> 3-Hydroxypropionyl-CoA + H2O (R03158, EC 3.1.2.4). Catalysed by 3-hydroxyisobutyryl-CoA hydrolase: HIBCH (101655423).
(4) 3-Hydroxypropanoate <=> 3-Oxopropanoate. Reaction R01608. No gene is listed for this step.
(5) 3-Oxopropanoate => Acetyl-CoA. 3-Oxopropanoate + CoA + NAD+ <=> Acetyl-CoA + CO2 + NADH + H+ (R00705, EC 1.2.1.18, 1.2.1.27). Catalysed by malonate-semialdehyde dehydrogenase (acetylating) / methylmalonate-semialdehyde dehydrogenase: ALDH6A1 (101664395). Alternatively: 3-Oxopropanoate + CoA + NADP+ <=> Acetyl-CoA + CO2 + NADPH + H+ (R00706, EC 1.2.1.18). Catalysed by malonate-semialdehyde dehydrogenase (acetylating) / methylmalonate-semialdehyde dehydrogenase: ALDH6A1.

[Further reactions]
- beta-Alanine <=> 3-Oxopropanoate. beta-Alanine + 2-Oxoglutarate <=> 3-Oxopropanoate + L-Glutamate (R00908, EC 2.6.1.19). Catalysed by 4-aminobutyrate aminotransferase / (S)-3-amino-2-methylpropionate transaminase: ABAT (101643406).
- beta-Alanine <=> beta-Alanyl-L-lysine. ATP + L-Lysine + beta-Alanine <=> ADP + Orthophosphate + beta-Alanyl-L-lysine (R00910, EC 6.3.2.11). Catalysed by carnosine synthase: CARNS1 (101647156).
- beta-Alanine => beta-Alanyl-L-arginine. ATP + L-Arginine + beta-Alanine <=> ADP + Orthophosphate + beta-Alanyl-L-arginine (R00912, EC 6.3.2.11). Catalysed by carnosine synthase: CARNS1.
- beta-Alanine => Carnosine. ATP + L-Histidine + beta-Alanine <=> ADP + Orthophosphate + Carnosine (R01164, EC 6.3.2.11). Catalysed by carnosine synthase: CARNS1.
- Carnosine => beta-Alanine + L-Histidine. Carnosine + H2O <=> beta-Alanine + L-Histidine (R01166, EC 3.4.13.18, 3.4.13.20). Catalysed by beta-Ala-His dipeptidase: 101638029; cytosolic nonspecific dipeptidase: CNDP2 (101661056).
- beta-Alanine => beta-Alanyl-N(pi)-methyl-L-histidine. ATP + N(pi)-Methyl-L-histidine + beta-Alanine <=> ADP + Orthophosphate + beta-Alanyl-N(pi)-methyl-L-histidine (R03286, EC 6.3.2.11). Catalysed by carnosine synthase: CARNS1.
- beta-Alanyl-N(pi)-methyl-L-histidine => beta-Alanine. beta-Alanyl-N(pi)-methyl-L-histidine + H2O <=> beta-Alanine + N(pi)-Methyl-L-histidine (R03288, EC 3.4.13.20). Catalysed by beta-Ala-His dipeptidase: 101638029.
- L-Aspartate => beta-Alanine. L-Aspartate <=> beta-Alanine + CO2 (R00489, EC 4.1.1.11, 4.1.1.15). Catalysed by glutamate decarboxylase: GAD1 (101639636), GAD2 (101653629); sulfinoalanine decarboxylase / aspartate 1-decarboxylase: GADL1 (101661091), CSAD (101653071).
- Malonyl-CoA => Acetyl-CoA. Malonyl-CoA <=> Acetyl-CoA + CO2 (R00233, EC 4.1.1.9). Catalysed by malonyl-CoA decarboxylase: MLYCD (101664444).
- Spermine => Spermidine + 3-Aminopropanal. Spermine + Oxygen + H2O <=> Spermidine + 3-Aminopropanal + Hydrogen peroxide (R09076, EC 1.5.3.16). Catalysed by spermine oxidase: SMOX (101654346).
- 3-Aminopropanal => beta-Alanine. 3-Aminopropanal + NAD+ + H2O <=> beta-Alanine + NADH + H+ (R00904, EC 1.2.1.3, 1.2.1.5). Catalysed by aldehyde dehydrogenase (NAD+): ALDH2 (101657123), ALDH3A2 (101658251), ALDH16A1 (101655463), ALDH1B1 (101655579); aldehyde dehydrogenase (NAD(P)+): 101654978, ALDH3B1 (101652131); aldehyde dehydrogenase family 9 member A1: ALDH9A1 (101660372); aldehyde dehydrogenase family 7 member A1: ALDH7A1 (101650276).
- 4-Aminobutyraldehyde => 4-Aminobutanoate. 4-Aminobutyraldehyde + NAD+ + H2O <=> 4-Aminobutanoate + NADH + H+ (R02549, EC 1.2.1.3). Catalysed by aldehyde dehydrogenase (NAD+): ALDH2, ALDH3A2, ALDH16A1, ALDH1B1; aldehyde dehydrogenase family 9 member A1: ALDH9A1; aldehyde dehydrogenase family 7 member A1: ALDH7A1.
- 1,3-Diaminopropane => 3-Aminopropanal. 1,3-Diaminopropane + Oxygen + H2O <=> 3-Aminopropanal + Ammonia + Hydrogen peroxide (R03139, EC 1.4.3.21). Catalysed by primary-amine oxidase: 101661324, 101638602.

[Compounds on the reference map, across all species]
Acetyl-CoA; L-Aspartate; Malonyl-CoA; beta-Alanine; Propanoyl-CoA; Uracil; L-Histidine; 3-Oxopropanoate; Spermidine; 4-Aminobutanoate; Malonate; Carnosine; 5,6-Dihydrouracil; 4-Aminobutyraldehyde; Spermine; Propynoate; Pantothenate; Propenoyl-CoA; 1,3-Diaminopropane; 3-Hydroxypropanoate; N-Acetyl-beta-alanine; beta-Alanyl-N(pi)-methyl-L-histidine; beta-Alanyl-CoA; 3-Ureidopropionate; D-4'-Phosphopantothenate; Quinolinate; beta-Alanyl-L-arginine; beta-Alanyl-L-lysine; 3-Aminopropanal; 3-Hydroxypropionyl-CoA; beta-Nitropropanoate; 3-Aminopropiononitrile

[Modules complete in this genome]
- Pyrimidine degradation, uracil => beta-alanine, thymine => 3-aminoisobutanoate (M00046)

[Related pathways]
- Fatty acid biosynthesis; Pyrimidine metabolism; Alanine, aspartate and glutamate metabolism; Arginine and proline metabolism; Propanoate metabolism; Pantothenate and CoA biosynthesis
